A KEGG organism pathway
Organism: Gallaecimonas pentaromativorans 10A
Genes are placed on KEGG's reference pathway by orthology. The organism may not use every step.
Only part of this genome's gene assignments is listed here.

Reactions:
  L-Glutamate => L-Glutamyl-tRNA(Glu). tRNA(Glu) + L-Glutamate + ATP <=> L-Glutamyl-tRNA(Glu) + Diphosphate + AMP (R05578, EC 6.1.1.17). Catalysed by glutamyl-tRNA synthetase: gltX (AAHF08_06895).
  L-Glutamyl-tRNA(Glu) => (S)-4-Amino-5-oxopentanoate. L-Glutamyl-tRNA(Glu) + NADPH + H+ <=> (S)-4-Amino-5-oxopentanoate + tRNA(Glu) + NADP+ (R04109, EC 1.2.1.70). Catalysed by glutamyl-tRNA reductase: hemA (AAHF08_05330).
  Uroporphyrinogen III => Coproporphyrinogen III. Uroporphyrinogen III <=> Coproporphyrinogen III + 4 CO2 (R03197, EC 4.1.1.37). Catalysed by uroporphyrinogen decarboxylase: hemE (AAHF08_02350).
  Uroporphyrinogen I => Coproporphyrinogen I. Uroporphyrinogen I <=> Coproporphyrinogen I + 4 CO2 (R04972, EC 4.1.1.37). Catalysed by uroporphyrinogen decarboxylase: hemE.

Name of this pathway: Porphyrin metabolism - Gallaecimonas pentaromativorans 10A
KEGG pathway gpm00860
Class: Metabolism > Metabolism of cofactors and vitamins
